Cyanoamino acid metabolism in unclassified Bacteroides (metagenomic species pangenome msp_0485)
Subsystem of Gut microbiome atlas model msp_0485, a genome-scale metabolic model of unclassified Bacteroides (metagenomic species pangenome msp_0485). It holds 5 reactions.
The model file names no subsystems; reactions are grouped by the subsystem or pathway that their identifiers have in BiGG, VMH, KEGG or MetaCyc, so a group may be only a fragment of its pathway.

- NH3 + L-Glutamate -> 2 H2O + H+ + 4-Amino-4-cyanobutanoic acid in the cytosol. gamma-Amino-gamma-cyanobutanoate aminohydrolase (EC 3.5.5.1), no gene assigned.
- H2O + (R)-Amygdalin -> D-Glucose + (R)-Prunasin in the cytosol. amygdalin beta-glucosidase (EC 3.2.1.117), no gene assigned.
- H2O + (R)-Prunasin -> D-Glucose + Mandelonitrile in the cytosol. (R)-Prunasin beta-D-glucohydrolase (EC 3.2.1.118), no gene assigned.
- NH3 + Alanine -> 2 H2O + H+ + alpha-Aminopropiononitrile in the cytosol. alpha-Aminopropiononitrile aminohydrolase (EC 3.5.5.1), no gene assigned.
- NH3 + L-Alanine -> 2 H2O + H+ + alpha-Aminopropiononitrile in the cytosol. nitrilase (EC 3.5.5.1), no gene assigned.